# RNA processing > RNA modification > tRNA methylation > TRM8-TRM82 tRNA guanosine-methyltransferase complex > component TRM82

Organism: Glycine max
Source: MapMan bin assignment (PLAZA 5.0)

Genes assigned to this bin (2):
- LOC100786310 (tRNA (guanine-N(7)-)-methyltransferase non-catalytic subunit wdr4)
- LOC100809122 (tRNA (guanine-N(7)-)-methyltransferase non-catalytic subunit wdr4)

Identifier: 16.5.7.3.2
Parent bin: RNA processing > RNA modification > tRNA methylation > TRM8-TRM82 tRNA guanosine-methyltransferase complex
